# Taurine and hypotaurine metabolism - Nocardioides aquaticus
KEGG pathway naqu00430
Organism: Nocardioides aquaticus (Prokaryotes > Bacteria > Actinomycetota > Nocardioides)
The steps and any description are KEGG's general ones. This genome's genes are matched to them by orthology.
Class: Metabolism > Metabolism of other amino acids

[Reactions]
L-Cysteate => Taurine. L-Cysteate <=> Taurine + CO2 (R01682, EC 4.1.1.15). Catalysed by glutamate decarboxylase: gadA (ENKNEFLB_03419).
L-Glutamate => 2-Oxoglutarate. L-Glutamate + NAD+ + H2O <=> 2-Oxoglutarate + Ammonia + NADH + H+ (R00243, EC 1.4.1.2). Catalysed by glutamate dehydrogenase: gdh (ENKNEFLB_03633).
L-Alanine <=> Pyruvate. L-Alanine + NAD+ + H2O <=> Pyruvate + Ammonia + NADH + H+ (R00396, EC 1.4.1.1). Catalysed by alanine dehydrogenase: ald (ENKNEFLB_02057).
3-Sulfino-L-alanine => Hypotaurine. 3-Sulfino-L-alanine <=> Hypotaurine + CO2 (R02466, EC 4.1.1.15). Catalysed by glutamate decarboxylase: gadA.
